Organism: Physcomitrium patens
Source: MapMan bin assignment (PLAZA 5.0)

Genes assigned to this bin (5):
- LOC112281458 (vesicle-associated membrane protein 722)
- LOC112290001 (vesicle-associated membrane protein 722)
- LOC112291720 (putative vesicle-associated membrane protein 726)
- LOC112294852 (vesicle-associated membrane protein 722)
- LOC112295505 (vesicle-associated membrane protein 721)

MapMan bin: Cell cycle organisation > cytokinesis > cell-plate formation > SNARE cell-plate vesicle fusion complex > R-SNARE component VAMP721/VAMP722
Identifier: 13.4.2.3.4
Parent bin: Cell cycle organisation > cytokinesis > cell-plate formation > SNARE cell-plate vesicle fusion complex
